Organism: Flavobacterium fluviale. Proteins placed by automatic annotation (unreviewed entries).

Sub-pathway: 1,4-dihydroxy-2-naphthoate from chorismate
Step 2 of 7: 2-succinyl-5-enolpyruvyl-6-hydroxy-3-cyclohexene-1-carboxylic-acid synthase (EC 2.2.1.9). Genes: menD (HYN86_15375, A0A344LVG1)
  isochorismate + 2-oxoglutarate + H(+) = 5-enolpyruvoyl-6-hydroxy-2-succinyl-cyclohex-3-ene-1-carboxylate + CO2 [RHEA:25593]
Step 6 of 7: 1,4-dihydroxy-2-naphthoyl-CoA synthase (EC 4.1.3.36). Genes: menB (HYN86_15360, A0A344LVF8)
  2-succinylbenzoyl-CoA + H(+) = 1,4-dihydroxy-2-naphthoyl-CoA + H2O [RHEA:26562]

Pathway: 1,4-dihydroxy-2-naphthoate biosynthesis (quinol/quinone metabolism) in Flavobacterium fluviale.
